A KEGG organism pathway
Organism: Pseudovibrio sp. FO-BEG1 (Prokaryotes > Bacteria > Alphaproteobacteria > Pseudovibrio)
Projected from a reference pathway through KEGG orthologs, so not all of it need apply to this organism.

[Genes]
fliE (PSE_2604): Flagellar hook-basal body complex protein FliE [K02408]
fliE (PSE_4078): Flagellar hook-basal body complex protein FliE [K02408]
PSE_2615: flagellar MS-ring protein [K02409]
PSE_4488: flagellar MS-ring protein [K02409]
PSE_2599: flagellar motor switch protein G [K02410]
PSE_4487: flagellar motor switch protein G [K02410]
PSE_4486: flagellar assembly protein H [K02411]
PSE_2592: flagellar protein export ATPase FliI [K02412; EC 7.4.2.8]
PSE_4641: type III secretion system ATPase [K02412; EC 7.4.2.8]
PSE_4640: flagellar export protein FliJ [K02413]
PSE_4491: hypothetical protein [K02414]
PSE_2610: flagellar basal body-associated protein FliL [K02415]
PSE_4088: flagellar basal body-associated protein FliL [K02415]
fliM (PSE_2596): Flagellar motor switch protein fliM [K02416]
fliM (PSE_4087): Flagellar motor switch protein fliM [K02416]
fliN (PSE_2598): Flagellar motor switch protein fliN [K02417]
PSE_3827: protein containing Surface presentation of antigen (SpoA) domain [K02417]
PSE_4485: flagellar motor switch protein FliN [K02417]
PSE_4082: hypothetical protein [K02418]
PSE_2611: flagellar biosynthesis protein FliP [K02419]
PSE_4083: flagellar biosynthesis protein FliP [K02419]
PSE_2627: flagellar biosynthetic protein FliQ [K02420]
PSE_4077: Flagellar biosynthesis protein FliQ [K02420]
PSE_2629: flagellar biosynthesis protein FliR [K02421]
PSE_4076: flagellar biosynthesis protein FliR [K02421]
PSE_2628: flagellar biosynthesis protein A [K02400]
PSE_4483: flagellar biosynthesis protein A [K02400]
PSE_2600: flagellar biosynthesis protein FlhB [K02401]
PSE_4075: flagellar biosynthesis protein FlhB [K02401]
PSE_2606: Flagella basal body P-ring formation protein FlgA [K02386]
PSE_4091: flagellar basal body P-ring biosynthesis protein FlgA [K02386]
PSE_2602: flagellar basal body rod protein FlgB [K02387]
PSE_4080: flagellar basal-body rod protein FlgB [K02387]
flgC (PSE_2603): Flagellar basal-body rod protein FlgC [K02388]
flgC (PSE_4079): Flagellar basal-body rod protein flgC [K02388]
flgD (PSE_2626): Flagellar hook capping protein [K02389]
flgD (PSE_4490): flagellar hook capping protein [K02389]
flgE (PSE_2621): Flagellar hook-basal body protein, FlgE/F/G [K02390]
flgE (PSE_4105): flagellar hook protein FlgE [K02390]
PSE_2594: Flagellar basal-body rod FlgF [K02391]
PSE_4089: Flagellar basal-body rod FlgF [K02391]
flgG (PSE_2605): Flagellar basal-body rod protein FlgG [K02392]
flgG (PSE_4090): Flagellar basal-body rod protein FlgG [K02392]
flgH (PSE_2609): Flagellar L-ring protein [K02393]
flgH (PSE_4092): Flagellar L-ring protein [K02393]
PSE_2607: flagellar basal body P-ring protein [K02394]
PSE_4096: flagellar basal body P-ring protein [K02394]
cheL (PSE_4097): Chemotactic signal-response protein CheL [K02395]
flgK (PSE_2622): flagellar hook-associated protein FlgK [K02396]
flgK (PSE_4104): flagellar hook-associated protein FlgK [K02396]
PSE_2623: Putative flagellar hook-associated 3 [K02397]
PSE_4103: hypothetical protein [K02397]
PSE_2612: flagellin domain protein [K02406]
PSE_2613: flagellin domain protein [K02406]
PSE_4100: protein containing Flagellin, N-terminal domain [K02406]
motA (PSE_2595): flagellar motor protein MotA [K02556]
motA (PSE_4797): Chemotaxis protein MotA [K02556]
PSE_2617: Outer membrane protein, OmpA/MotB, C-terminal protein [K02557]
motB (PSE_4798): chemotaxis protein MotB [K02557]
motC (PSE_2618): Chemotaxis protein MotC [K10564]
motD (PSE_2619): Flagellar hook-length control protein [K10565]
rpoD (PSE_4355): RNA polymerase sigma factor RpoD [K03086]
PSE_0691: RNA polymerase, sigma 54 subunit, RpoN [K03092]
PSE_4484: two component response regulator [K10943]

This pathway is Flagellar assembly - Pseudovibrio sp. FO-BEG1.
KEGG pathway psf02040
Class: Cellular Processes > Cell motility
